Organism: Ananas comosus

Inferred computationally, by protein orthology, from the curated rice pathway; names of forms and residue numbers follow that pathway's proteins.

Steps, following the curated links (steps without a link are placed after those that make their inputs):

Reaction 1: Naringenin-chalcone synthase
Inputs: 4-coumaroyl-CoA + coumaroyl-CoA + 3 Mal-CoA
Outputs: apigenin + 3 CO2 + 4 CoA-SH
Compartment: cytosol
Catalyst: LOC109723431, naringenin-chalcone synthase activity (EC 2.3.1.74)
Where:
  Mal-CoA = malonyl-CoA(5-)
  CoA-SH = coenzyme A(4-)
Followed by: step 2

Reaction 2: Chalcone isomerase
Inputs: apigenin
Outputs: naringenin
Compartment: cytosol
Catalyst: LOC109719641, chalcone isomerase activity (EC 5.5.1.6)
Where:
  naringenin = (S)-naringenin
Followed by: step 3

Reaction 3: Naringenin 3-dioxygenase
Inputs: naringenin + O2 + 2OG
Outputs: CO2 + SUCCA + dihydrokaempferol
Compartment: cytosol
Catalyst: Aco016743.1.path1, flavanone 3-dioxygenase activity (EC 1.14.11.9)
Where:
  2OG = 2-oxoglutarate(2-)
  SUCCA = succinate(2-)

Reaction 4: 4-coumaroyl-CoA+coumaroyl-CoA+malonyl-CoA+NADPH->isoliquiritigenin+coenzyme A+CO2+NADP++H2O
Inputs: 4-coumaroyl-CoA + coumaroyl-CoA + NADPH + 3 Mal-CoA + H+
Outputs: isoliquiritigenin + 3 CO2 + NADP+ + H2O + 4 CoA-SH
Compartment: cytosol
Catalyst: LOC109723431, acyltransferase activity, transferring groups other than amino-acyl groups (EC 2.3.1)

Genes (3): Aco016743.1.path1, LOC109719641, LOC109723431

Pathway: Flavonoid biosynthesis
Plant Reactome R-ACO-1119531; GO: flavonoid biosynthetic process (GO:0009813)

Parent pathway: Secondary metabolism